Glycolate biosynthesis in Methylotenera mobilis JLW8

Class: Organic acid metabolism. Proteins placed by automatic annotation (unreviewed entries).

Sub-pathway: glycolate from 2-phosphoglycolate
Step 1 of 1: phosphoglycolate phosphatase (EC 3.1.3.18). Genes: gph (Mmol_2238, C6WT78)
  2-phosphoglycolate + H2O = glycolate + phosphate [RHEA:14369]
